Organism: Xanthomonas cerealis pv. cerealis. Proteins placed by automatic annotation (unreviewed entries).

Member: starch synthase (EC 2.4.1.21). Genes: glgA (E4A48_19925, A0A514EI86)
  [(1->4)-alpha-D-glucosyl](n) + ADP-alpha-D-glucose = [(1->4)-alpha-D-glucosyl](n+1) + ADP + H(+) [RHEA:18189]
Other members. Genes: glgB (E4A48_19595, A0A514EHR7), glgB (E4A48_19920, A0A514EHX0)

Pathway: glycogen biosynthesis (glycan biosynthesis) in Xanthomonas cerealis pv. cerealis.
